Organism: Nicotiana tabacum
Source: PlantRegMap

Genes with the motif in their promoter (747):
LOC107783699, LOC107770923, LOC107797603, LOC107794983, LOC107817530, LOC107821271, LOC107784414, LOC107831321, LOC107817376, LOC107827603, LOC107785053, TRNAP-UGG, LOC107817597, LOC107804126, LOC107783297, LOC107826771, LOC107766596, LOC107801523, LOC107766454, LOC107788258, LOC107786122, LOC107829198, LOC107807459, LOC107779856, LOC107814549,
LOC107802513, LOC107794499, LOC107784329, LOC107812540, LOC107775604, LOC107779486, LOC107785313, LOC107827889, LOC107780934, LOC107788362, LOC107791706, LOC107809443, LOC107771456, LOC107816313, LOC107822371, LOC107775710, LOC107822890, LOC107819177, LOC107784259, LOC107830479, LOC107815046, LOC107790589, LOC107800395, LOC107817510, LOC107780757,
LOC107816920, LOC107792014, LOC107790847, LOC107783078, LOC107800837, LOC107795539, LOC107831432, LOC107783208, LOC107784623, LOC107781267, LOC107812507, LOC107766698, LOC107790631, LOC107759355, LOC107779536, LOC107778178, LOC107768201, LOC107807452, LOC107761245, LOC107831658, LOC107765257, LOC107800458, LOC107783758, LOC107759706, LOC107793553,
LOC107814940, LOC107789866, LOC107767559, LOC107801463, LOC107803057, LOC107794234, LOC107805273, LOC107803823, LOC107789794, LOC107771691, LOC107794956, LOC107797959, LOC107801712, LOC107797111, LOC107766460, LOC107795826, LOC107823556, LOC107830068, LOC107811876, LOC107769587, LOC107788709, LOC107769202, LOC107786598, LOC107821626, LOC107818996,
LOC107764324, LOC107782224, LOC107763015, LOC107765688, LOC107771794, LOC107793597, LOC107789124, LOC107787171, LOC107822350, LOC107791263, LOC107771517, LOC107763707, LOC107825215, LOC107827386, LOC107792366, LOC107818585, LOC107814473, LOC107827110, LOC107801772, LOC107773861, LOC107764611, LOC107770661, LOC107773426, LOC107811560, LOC107781846,
LOC107825228, LOC107813108, LOC107776948, LOC107768323, LOC107821780, LOC107779616, LOC107798850, TRNAC-GCA, LOC107802532, LOC107784323, LOC107795208, LOC107822104, LOC107770241, LOC107795270, LOC107824305, LOC107798737, LOC107783188, LOC107832756, LOC107796295, LOC107800479, LOC107797399, LOC107762094, LOC107794824, LOC107818815, LOC107798513,
LOC107824209, LOC107813424, LOC107760385, LOC107763307, LOC107798679, LOC107795650, LOC107787931, LOC107776232, LOC107817771, LOC107813017, LOC107781476, LOC107786576, LOC107764158, LOC107790341, LOC107829515, LOC107804596, LOC107787473, LOC107817080, LOC107780866, LOC107783393, LOC107822348, LOC107819704, LOC107783151, LOC107801233, LOC107785125,
LOC107826110, LOC107828676, LOC107760773, LOC107824036, LOC107763976, LOC107776679, LOC107813760, LOC107770956, LOC107805322, LOC107811108, LOC107780865, LOC107770120, LOC107781290, LOC107811512, LOC107825152, LOC107796296, LOC107789990, LOC107772084, LOC107788495, LOC107831104, LOC107808298, LOC107781107, LOC107772012, LOC107818684, LOC107811559,
LOC107825427, LOC107768797, LOC107760452, LOC107803820, LOC107795257, LOC107785975, LOC107776236, LOC107798990, LOC107763129, LOC107830913, LOC107807656, LOC107785118, orf102a, LOC107759232, LOC107763069, LOC107791600, LOC107798315, LOC107799582, LOC107788200, LOC107830162, LOC107792825, LOC107766180, LOC107770696, LOC107806315, LOC107798017,
LOC107828395, LOC107772868, LOC107807651, LOC107775999, LOC107776237, LOC107790625, LOC107777196, LOC107789234, LOC107820172, LOC107777645, LOC107825507, LOC107787685, LOC107784255, LOC107785346, LOC107797892, LOC107772924, LOC107806415, LOC107799333, LOC107763433, LOC107827203, LOC107806525, LOC107808779, LOC107761619, LOC107788171, LOC107808660,
LOC107786695, LOC107783257, LOC107803174, LOC107791939, LOC107785585, LOC107826362, LOC107778641, LOC107778122, LOC107808060, LOC107821843, LOC107794040, LOC107777673, LOC107814842, LOC107767596, LOC107792250, LOC107829447, LOC107775106, LOC107771972, LOC107812999, LOC107794090, LOC107791458, LOC107820579, LOC107766981, LOC107824299, LOC107832543,
LOC107827356, LOC107807768, LOC107830963, LOC107772089, LOC107829007, LOC107766793, LOC107806586, LOC107800371, LOC107775374, LOC107799062, TRNAS-GCU, LOC107776169, LOC107766282, LOC107785758, LOC107774843, LOC107783353, LOC107799232, LOC107789516, LOC107830078, LOC107778368, LOC107792753, LOC107811834, LOC107806377, LOC107813029, ndhD,
LOC107786157, LOC107787434, LOC107780605, LOC107793334, LOC107776312, LOC107782512, LOC107811471, LOC107800571, LOC107792751, LOC107797625, LOC107817037, LOC107803428, LOC107828963, LOC107794740, LOC107759372, LOC107761351, LOC107806137, LOC107793111, LOC107759932, LOC107783308, LOC107820505, LOC107807145, LOC107772076, LOC107798968, LOC107782423,
LOC107817402, LOC107826228, LOC107774452, LOC107775936, LOC107796886, LOC107793825, LOC107783751, LOC107774599, LOC107802277, LOC107809432, LOC107771021, LOC107775609, LOC107821694, LOC107806801, LOC107789518, LOC107808874, LOC107812943, LOC107760367, LOC107829290, LOC107778480, LOC107774857, LOC107832170, LOC107826359, LOC107787452, LOC107778537,
LOC107768239, LOC107807832, LOC107821824, LOC107766672, LOC107815148, LOC107804286, LOC107825405, LOC107821070, LOC107792951, LOC107814044, LOC107794364, LOC107771993, LOC107828629, LOC107821020, LOC107803784, LOC107807764, LOC107829298, LOC107783102, LOC107826401, LOC107830836, LOC107823794, LOC107816563, LOC107793999, LOC107813134, LOC107767689,
LOC107792843, LOC107768644, LOC107777324, LOC107831648, LOC107759855, LOC107786433, LOC107798467, LOC107809524, LOC107804506, LOC107784993, LOC107805589, LOC107784212, LOC107830941, LOC107790147, LOC107784775, LOC107818332, LOC107764861, LOC107775437, LOC107789299, LOC107812025, LOC107829353, LOC107758967, LOC107796082, LOC107830453, LOC107777323,
LOC107759431, LOC107779228, LOC107795052, LOC107770951, LOC107828023, LOC107775457, LOC107815712, LOC107784098, LOC107798035, LOC107811227, LOC107830962, LOC107788512, LOC107815243, LOC107782496, LOC107769874, LOC107808832, LOC107793790, LOC107781558, LOC107763657, LOC107804838, LOC107829949, LOC107814823, LOC107771454, LOC107809254, LOC107796745,
LOC107786141, LOC107815018, LOC107790452, LOC107789941, LOC107831593, LOC107811882, LOC107787734, LOC107760351, LOC107820524, nad4L, LOC107765266, LOC107768964, LOC107821409, LOC107820150, LOC107772699, LOC107817167, LOC107793670, LOC107821817, LOC107819519, LOC107798734, LOC107807948, LOC107779611, LOC107823024, LOC107781739, LOC107805288,
LOC107799875, LOC107799520, LOC107789684, LOC107787573, LOC107795966, LOC107769990, LOC107811922, LOC107791525, LOC107775023, LOC107823533, LOC107807843, LOC107829214, LOC107811357, TRNAN-GUU, LOC107809209, LOC107760221, LOC107787739, LOC107771542, LOC107811940, LOC107763550, LOC107818645, LOC107819144, LOC107798257, LOC107770380, LOC107766866,
LOC107808142, LOC107784652, LOC107826052, LOC107823022, LOC107819946, LOC107785043, LOC107767488, LOC107802323, LOC107770395, LOC107780612, LOC107774579, LOC107789330, LOC107795895, LOC107820092, LOC107808562, LOC107782240, LOC107795809, LOC107768679, LOC107765427, LOC107826830, LOC107791329, LOC107787414, LOC107788193, LOC107816759, LOC107805769,
LOC107767769, LOC107821387, LOC107792097, LOC107788710, LOC107800962, LOC107765162, LOC107760559, LOC107821291, LOC107763081, LOC107795269, LOC107798037, LOC107791640, LOC107815351, LOC107783575, LOC107808173, LOC107770626, LOC107812175, LOC107771206, LOC107821529, LOC107808287, LOC107785213, LOC107823928, LOC107780902, LOC107818699, LOC107820965,
LOC107806758, LOC107793693, LOC107830416, LOC107821639, LOC107814959, LOC107816027, LOC107772126, LOC107773035, LOC107825509, LOC107781086, LOC107795068, LOC107799151, LOC107803981, LOC107820222, LOC107832088, LOC107825645, LOC107819137, LOC107816310, LOC107787069, LOC107800135, LOC107759391, LOC107793430, LOC107771482, LOC107818943, LOC107830291,
LOC107792062, LOC107770957, LOC107788281, LOC107818316, LOC107789617, LOC107781547, LOC107766998, LOC107827822, LOC107817216, LOC107762171, LOC107784113, LOC107791480, LOC107823068, LOC107824027, LOC107797842, LOC107802564, LOC107815821, LOC107818914, LOC107808879, LOC107831516, LOC107809124, LOC107795020, LOC107761795, LOC107766833, LOC107823426,
LOC107781778, LOC107830393, LOC107798697, LOC107791070, LOC107786123, TRNAR-ACG, LOC107770649, LOC107784315, LOC107759348, LOC107786368, LOC107788782, atp1, LOC107801927, LOC107807765, LOC107830480, LOC107786140, LOC107788017, LOC107762409, LOC107797661, LOC107805232, LOC107819446, LOC107792466, LOC107807118, LOC107784549, LOC107827731,
LOC107811690, LOC107822354, LOC107771213, LOC107827409, LOC107800360, LOC107805607, LOC107792479, LOC107788353, LOC107782931, LOC107813951, TRNAM-CAU, LOC107791354, LOC107763525, LOC107812326, LOC107786014, TRNAA-AGC, LOC107799050, LOC107828662, LOC107771483, LOC107796010, LOC107802129, LOC107820661, LOC107810937, LOC107792583, LOC107769906,
LOC107767507, LOC107776281, LOC107802783, LOC107794863, LOC107782203, LOC107791513, LOC107829446, LOC107767826, LOC107787826, LOC107800207, LOC107828207, LOC107806932, LOC107800153, LOC107791229, LOC107810978, LOC107799605, LOC107816358, LOC107785511, LOC107802157, LOC107788110, LOC107774925, LOC107782696, LOC107803983, LOC107780109, LOC107769218,
LOC107809313, LOC107828665, LOC107760921, LOC107810577, LOC107816572, LOC107822773, LOC107820245, trnS(gga), LOC107770952, LOC107822388, LOC107770955, LOC107811232, LOC107831020, LOC107785129, LOC107803851, LOC107797942, LOC107776499, LOC107779327, LOC107810992, LOC107776508, LOC107803822, LOC107787118, LOC107785345, LOC107824418, LOC107804989,
LOC107772880, LOC107759556, LOC107813945, LOC107816760, LOC107763473, LOC107815177, LOC107826109, LOC107762638, LOC107801740, LOC107781051, LOC107823144, LOC107815711, LOC107814271, LOC107760381, LOC107823271, LOC107807647, LOC107794781, LOC107793249, LOC107768353, LOC107765239, LOC107785283, LOC107771926, LOC107816727, LOC107774358, LOC107781003,
LOC107826157, LOC107826579, LOC107797986, LOC107826954, LOC107769403, LOC107793117, LOC107771772, LOC107829120, LOC107829495, LOC107796432, LOC107792281, LOC107777770, LOC107821394, LOC107783238, LOC107774631, LOC107774678, LOC107781604, LOC107765337, LOC107777082, LOC107783298, LOC107810818, LOC107826246, LOC107791720, LOC107759657, LOC107806853,
LOC107763337, LOC107809681, LOC107773511, LOC107809880, LOC107767088, LOC107770290, LOC107827647, LOC107767707, LOC107789449, LOC107773962, LOC107789938, LOC107790434, LOC107763816, LOC107781912, LOC107828339, LOC107783596, LOC107793550, LOC107811695, LOC107772747, LOC107817411, LOC107783611, LOC107809968

Regulon: LOC107817658 targets
